Organism: Sesamum indicum
Source: PlantRegMap
Method: promoter motif matches that lie in conserved elements or pass the FunTFBS conservation filter

Targets with a functional binding site (FunTFBS) (4):
LOC105158092, LOC105166037, LOC105167193, LOC105178790

Targets with a motif in a conserved element (20):
LOC105155242, LOC105179775, LOC105168355, LOC105163280, LOC105168480, LOC105162175, LOC105167657, LOC105157637, LOC105159975, LOC105173475, LOC105176627, LOC105159980, LOC105161557, LOC105167511, LOC105157251, LOC105174588, LOC105161438, LOC105156642, LOC105166636, LOC105168807

Regulon: LOC105170011 targets
